Organism: Steroidobacter denitrificans DSM 18526, genome GCF_001579945.1 (Gammaproteobacteria); 1 of 4 orthologous groups of one pathway present.

- TamB, Autotransporter translocation and assembly protein TamB (COG2911): ACG33_RS11165 (WP_066921225.1, 1338 aa), ACG33_RS14110 (WP_066922133.1, 1334 aa)
Not found in this genome: FhaC (COG2831), Hia (COG5295), EstA (COG5571)

Pathway or system: Type V secretion system.
